One subsystem of pAo_NRRL_5589 (panAsp-GEM), a genome-scale metabolic model of Aspergillus oryzae: 15 reactions and 24 genes.

1. Phosphoglucomutase, EC 5.4.2.2
   alpha-D-glucose 6-phosphate <-> alpha-D-glucose 1-phosphate  (cytoplasm)
   Genes: cluster_1939 or cluster_3921 or cluster_4723

2. UDP glucose pyrophosphorylase, EC 2.7.7.9
   alpha-D-glucose 1-phosphate + UTP <-> diphosphate + UDP-glucose  (cytoplasm)
   Genes: cluster_5066

3. UDP-glucose 4-epimerase, EC 5.1.3.2
   UDP-D-galactose <-> UDP-glucose  (cytoplasm)
   Genes: cluster_11350 or cluster_9311 or cluster_9789

4. UTP-galactose-1-phosphate uridylyltransferase, EC 2.7.7.12
   alpha-D-galactose 1-phosphate + UDP-glucose <-> alpha-D-glucose 1-phosphate + UDP-D-galactose  (cytoplasm)
   Genes: cluster_11088

5. UTP-galactose-1-phosphate uridylyltransferase, EC 2.7.7.10
   alpha-D-galactose 1-phosphate + UTP <-> diphosphate + UDP-D-galactose  (cytoplasm)
   Genes: cluster_11088

6. Alpha-galactosidase, EC 3.2.1.22
   H2O + melibiose -> D-galactose + alpha-D-glucose  (cytoplasm)
   Genes: cluster_1210 or cluster_4117

7. Aldehyde reductase, EC 1.1.1.21
   D-galactose + NADPH <-> galactitol + NADP(+)  (cytoplasm)
   Genes: cluster_10698 or cluster_11906 or cluster_12786 or cluster_315

8. Galactokinase, EC 2.7.1.6
   ATP + D-galactose -> ADP + alpha-D-galactose 1-phosphate  (cytoplasm)
   Genes: cluster_7081

9. Galactose oxidase, EC 1.1.3.9
   D-galactose + oxygen + H2O -> D-galactonate + hydrogen peroxide  (cytoplasm)
   Genes: cluster_3885 or cluster_4504

10. Beta-fructofuranosidase, EC 3.2.1.26
   H2O + sucrose -> D-fructose + alpha-D-glucose  (extracellular)
   Genes: cluster_3333

11. Beta-fructofuranosidase, EC 3.2.1.26
   H2O + raffinose -> D-fructose + melibiose  (extracellular)
   Genes: cluster_3333

12. Alpha-galactosidase, EC 3.2.1.22
   H2O + melibiose -> D-galactose + alpha-D-glucose  (extracellular)
   Genes: cluster_3846 or cluster_4882 or cluster_7171

13. Tagatose kinase, EC 2.7.1.101
   ATP + tagatose <-> ADP + tagatose 6-phosphate  (cytoplasm)

14. Phosphofructokinase, EC 2.7.1.11
   ATP + tagatose 6-phosphate <-> ADP + D-tagatofuranose 1,6-bisphosphate  (cytoplasm)
   Genes: cluster_3556

15. Tagatose-bisphosphate aldolase, EC 4.1.2.40
   D-tagatofuranose 1,6-bisphosphate <-> D-glyceraldehyde 3-phosphate + glycerone phosphate  (cytoplasm)
   Genes: cluster_1039 or cluster_11974

Subsystem: Galactose/Galactitol metabolism